Upstream protein: Zap70
Organism: Mus musculus (translated from human by orthology)
Modification: phosphorylation
Evidence: text mining, prediction, high-throughput screens or automatic expansion of pathway diagrams; not curated as such by hand; the effect may be indirect
Protein name: Tyrosine-protein kinase ZAP-70

Proteins and sites reported downstream:
- Abi2: Tyr207 [PhosphoNetworks]
- Ctla4: Tyr218 [REACH; PMID 9973379]
- Cttn: Tyr433 [PhosphoNetworks]
- Ephb3: Tyr609 [PhosphoNetworks]
- Lck: Tyr192 [REACH; PMID 28735895]
- Map4k1: Tyr379 [Sparser; PMID 32896273]
- Prkaca: Tyr331 [PhosphoNetworks]
- Vav1: Tyr174 [REACH; PMID 23758320]; Tyr192 [RLIMS-P; PMID 23758320]